EMBL GEMs Mycobacterium fragae DSM 45731: Glycine, serine, alanine, and threonine metabolism
Organism: Mycobacterium fragae DSM 45731
3 reactions and 2 genes.
The model file names no subsystems; reactions are grouped by the subsystem or pathway that their identifiers have in BiGG, VMH, KEGG or MetaCyc, so a group may be only a fragment of its pathway.

1. HSDx, EC 1.1.1.3
   L-Homoserine + Nicotinamide adenine dinucleotide <-> L-Aspartate 4-semialdehyde + H+ + Nicotinamide adenine dinucleotide - reduced  (cytosol)
   Genes: WP_085193895.1

2. L-allo-Threonine Aldolase (THRA2i), EC 4.1.2.5
   L-Allo-threonine -> Acetaldehyde + Glycine  (cytosol)
   Genes: WP_085193513.1

3. Threonine aldolase (THRAi), EC 4.1.2.5
   L-Threonine -> Acetaldehyde + Glycine  (cytosol)
   Genes: WP_085193513.1